One subsystem of Path2Models BMID000000140280, a genome-scale metabolic model of Mycobacterium intracellulare MOTT-64: 19 reactions and 72 genes.
The model assigns no subsystems; reactions are grouped by the KEGG pathway of their KEGG reaction, so a group may be only a fragment of its pathway. Arrows are two-way because the pipeline did not curate directions.

1. (S)-3-Hydroxybutanoyl-CoA hydro-lyase, EC 4.2.1.-, 4.2.1.116, 4.2.1.17, 4.2.1.55
   H2O + crotonoyl-CoA(4-) <=> (S)-3-hydroxybutanoyl-CoA(4-)  (intracellular)
   Genes: OCQ_RS01245 [OCQ_02510] or echA20 [OCQ_05340] or OCQ_RS02800 [OCQ_05680] or OCQ_RS02915 [OCQ_05930] or OCQ_RS04275 [OCQ_08620] or OCQ_RS04510 [OCQ_09100] or OCQ_RS04790 [OCQ_09680] or OCQ_RS05440 [OCQ_11020] or OCQ_RS05445 [OCQ_11030] or OCQ_RS05895 [OCQ_11960] or OCQ_RS08930 [OCQ_18100] or OCQ_RS14275 [OCQ_29250] or OCQ_RS15670 [OCQ_32220] or OCQ_RS17155 [OCQ_35270] or OCQ_RS17715 [OCQ_36380] or OCQ_RS18770 [OCQ_38520] or OCQ_RS21940 [OCQ_45030] or OCQ_RS21950 [OCQ_45050] or OCQ_RS22135 [OCQ_45410] or OCQ_RS22880 [OCQ_46950] or OCQ_RS24210 [OCQ_49740]

2. (S)-3-Hydroxybutanoyl-CoA:NAD+ oxidoreductase, EC 1.1.1.157, 1.1.1.211, 1.1.1.35
   H(+) + NADH(2-) + acetoacetyl-CoA(4-) <=> (S)-3-hydroxybutanoyl-CoA(4-) + NAD(+)  (intracellular)
   Genes: OCQ_RS04275 [OCQ_08620] or OCQ_RS22815 [OCQ_46810]

3. (S)-3-Hydroxybutanoyl-CoA 3-epimerase, EC 5.1.2.3
   (R)-3-hydroxybutanoyl-CoA(4-) <=> (S)-3-hydroxybutanoyl-CoA(4-)  (intracellular)
   Genes: OCQ_RS04275 [OCQ_08620]

4. (S)-3-Hydroxybutanoyl-CoA:NADP+ oxidoreductase, EC 1.1.1.157, 1.1.1.35
   H(+) + acetoacetyl-CoA(4-) + NADPH <=> (S)-3-hydroxybutanoyl-CoA(4-) + NADP(+)  (intracellular)
   Genes: OCQ_RS22815 [OCQ_46810] or OCQ_RS04275 [OCQ_08620]

5. Succinate-semialdehyde:NADP+ oxidoreductase, EC 1.2.1.16, 1.2.1.79
   2 H(+) + succinate(2-) + NADPH <=> 4-oxobutanoate + H2O + NADP(+)  (intracellular)
   Genes: OCQ_RS13490 [OCQ_27600] or OCQ_RS24105 [OCQ_49500]

6. Succinate-semialdehyde:NAD+ oxidoreductase, EC 1.2.1.16, 1.2.1.24
   2 H(+) + NADH(2-) + succinate(2-) <=> 4-oxobutanoate + H2O + NAD(+)  (intracellular)
   Genes: OCQ_RS13490 [OCQ_27600] or OCQ_RS24105 [OCQ_49500]

7. butanal:NAD+ oxidoreductase (CoA-acylating), EC 1.2.1.10, 1.2.1.57
   H(+) + NADH(2-) + butanoyl-CoA <=> butanal + CoA + NAD(+)  (intracellular)
   Genes: OCQ_RS02715 [OCQ_05510]

8. Butanoyl-CoA:(acceptor) 2,3-oxidoreductase, EC 1.3.1.44, 1.3.8.1, 1.3.99.2
   H(+) + NADH(2-) + crotonoyl-CoA(4-) <=> butanoyl-CoA + NAD(+)  (intracellular)
   Genes: OCQ_RS09455 [OCQ_19190]

9. Butanoyl-CoA:oxygen 2-oxidoreductase, EC 1.3.3.6, 1.3.8.1, 1.3.8.7, 1.3.99.-, 1.3.99.2, 1.3.99.3
   H(+) + crotonoyl-CoA(4-) + FADH2 <=> H(+) + butanoyl-CoA + FAD  (intracellular)
   Genes: OCQ_RS09455 [OCQ_19190]

10. 4-aminobutanoate:2-oxoglutarate aminotransferase, EC 2.6.1.19
   4-oxobutanoate + L-glutamate <=> 4-aminobutanoate + 2-oxoglutarate  (intracellular)
   Genes: gabT [OCQ_34180]

11. L-glutamate 1-carboxy-lyase (4-aminobutanoate-forming), EC 4.1.1.15, 4.1.1.19
   H(+) + L-glutamate <=> CO(2) + 4-aminobutanoate  (intracellular)
   Genes: OCQ_RS21320 [OCQ_43730]

12. 4-aminobutyrate transaminase (pyruvate dependent), EC 2.6.1.-, 2.6.1.96
   4-oxobutanoate + L-alanine zwitterion <=> 4-aminobutanoate + pyruvate  (intracellular)
   Genes: gabT [OCQ_34180]

13. pyruvate:pyruvate acetaldehydetransferase (decarboxylating), EC 2.2.1.6, 4.1.3.18
   H(+) + 2 pyruvate <=> CO(2) + 2-acetyllactate  (intracellular)
   Genes: OCQ_RS02820 [OCQ_05720] or OCQ_RS12660 [OCQ_25830] or OCQ_RS18245 [OCQ_37460] or ilvN [OCQ_37900] or OCQ_RS18465 [OCQ_37910] or OCQ_RS21580 [OCQ_44260] or OCQ_RS24100 [OCQ_49490]

14. pyruvate:ferredoxin 2-oxidoreductase (CoA-acetylating), EC 1.2.7.-, 1.2.7.1
   H(+) + CO(2) + reduced ferredoxin + acetyl-CoA(4-) <=> CoA + oxidized ferredoxin + pyruvate  (intracellular)
   Genes: OCQ_RS03205 [OCQ_06500] or OCQ_RS03680 [OCQ_07410] or pdhA [OCQ_15080] or bkdB [OCQ_15090] or OCQ_RS07470 [OCQ_15100] or aceE [OCQ_20940] or OCQ_RS12900 [OCQ_26360] or OCQ_RS12905 [OCQ_26370] or OCQ_RS20815 [OCQ_42720] or lpdA [OCQ_46880]

15. Acetyl-CoA:formate C-acetyltransferase, EC 1.97.1.4, 2.3.1.54
   CoA + pyruvate <=> acetyl-CoA(4-) + formate  (intracellular)
   Genes: OCQ_RS03205 [OCQ_06500] or OCQ_RS03680 [OCQ_07410] or pdhA [OCQ_15080] or bkdB [OCQ_15090] or OCQ_RS07470 [OCQ_15100] or aceE [OCQ_20940] or OCQ_RS12900 [OCQ_26360] or OCQ_RS12905 [OCQ_26370] or OCQ_RS20815 [OCQ_42720] or lpdA [OCQ_46880]

16. Acetyl-CoA:acetyl-CoA C-acetyltransferase, EC 2.3.1.16, 2.3.1.9
   CoA + acetoacetyl-CoA(4-) <=> 2 acetyl-CoA(4-)  (intracellular)
   Genes: fadA6 [OCQ_05280] or OCQ_RS02660 [OCQ_05400] or OCQ_RS02765 [OCQ_05610] or OCQ_RS03670 [OCQ_07390] or OCQ_RS04270 [OCQ_08610] or OCQ_RS04560 [OCQ_09200] or OCQ_RS04735 [OCQ_09570] or OCQ_RS05460 [OCQ_11060] or OCQ_RS06785 [OCQ_13750] or OCQ_RS06925 [OCQ_14030] or OCQ_RS08145 [OCQ_16500] or OCQ_RS08155 [OCQ_16520] or OCQ_RS08230 [OCQ_16670] or OCQ_RS09740 [OCQ_19740] or OCQ_RS12445 [OCQ_25370] or OCQ_RS14105 [OCQ_28900] or OCQ_RS14280 [OCQ_29260] or OCQ_RS18955 [OCQ_38900] or OCQ_RS23995 [OCQ_49270]

17. (S)-3-hydroxy-3-methylglutaryl-CoA acetoacetate-lyase (acetyl-CoA-forming), EC 4.1.3.4
   acetoacetate + acetyl-CoA(4-) <=> (3S)-3-hydroxy-3-methylglutaryl-CoA(5-)  (intracellular)
   Genes: OCQ_RS19470 [OCQ_39930]

18. succinyl-CoA:acetoacetate CoA-transferase, EC 2.8.3.5
   acetoacetate + succinyl-CoA(5-) <=> acetoacetyl-CoA(4-) + succinate(2-)  (intracellular)
   Genes: OCQ_RS27245 [OCQ_47990]

19. Succinate:ubiquinone oxidoreductase, EC 1.3.5.1
   succinate(2-) + Ubiquinone <=> Ubiquinol + fumarate(2-)  (intracellular)
   Genes: sdhC [OCQ_42900] or OCQ_RS20915 [OCQ_42910] or sdhA [OCQ_42920] or OCQ_RS20925 [OCQ_42930] or OCQ_RS23970 [OCQ_49210] or OCQ_RS23975 [OCQ_49220]

Subsystem: Butanoate metabolism